Organism: Streptococcus equinus ATCC 700338. Proteins placed by automatic annotation (unreviewed entries).

Sub-pathway: D-galactose 6-phosphate and beta-D-glucose from lactose 6-phosphate
Step 1 of 1: 6-phospho-beta-galactosidase (EC 3.2.1.85). Genes: lacG (HMPREF9319_0158, E0PBD5), lacG (HMPREF9319_0904, E0PDI1)
  a 6-phospho-beta-D-galactoside + H2O = D-galactose 6-phosphate + an alcohol [RHEA:24568]

Pathway: lactose degradation (carbohydrate metabolism) in Streptococcus equinus ATCC 700338.
